A KEGG organism pathway
Organism: Dechloromonas aquae (Prokaryotes > Bacteria > Betaproteobacteria > Dechloromonas)
The steps and any description are KEGG's general ones. This genome's genes are matched to them by orthology.
Only part of this genome's gene assignments is listed here.

[Reaction sequence 1 (genes listed for only part of it)]
1. Tetrahydrofolate <=> 5,10-Methylenetetrahydrofolate. 5,10-Methylenetetrahydrofolate + Glycine + H2O <=> Tetrahydrofolate + L-Serine (R00945, EC 2.1.2.1). Catalysed by glycine hydroxymethyltransferase: glyA (VX159_13145).
2. 5,10-Methylenetetrahydrofolate <=> 5,10-Methenyltetrahydrofolate. 5,10-Methylenetetrahydrofolate + NADP+ <=> 5,10-Methenyltetrahydrofolate + NADPH (R01220, EC 1.5.1.5). Catalysed by methylenetetrahydrofolate dehydrogenase (NADP+) / methenyltetrahydrofolate cyclohydrolase: folD (VX159_01175).
3. 5,10-Methenyltetrahydrofolate <=> 10-Formyltetrahydrofolate. 5,10-Methenyltetrahydrofolate + H2O <=> 10-Formyltetrahydrofolate + H+ (R01655, EC 3.5.4.9). Catalysed by methylenetetrahydrofolate dehydrogenase (NADP+) / methenyltetrahydrofolate cyclohydrolase: folD.
4. 10-Formyltetrahydrofolate <=> Tetrahydrofolate. Reaction R00943.

[Reaction sequence 2 (genes listed for only part of it)]
1. L-Methionine => S-Adenosyl-L-methionine. Orthophosphate + Diphosphate + S-Adenosyl-L-methionine <=> ATP + L-Methionine + H2O (R00177, EC 2.5.1.6). Catalysed by S-adenosylmethionine synthetase: metK (VX159_14985).
2. S-Adenosyl-L-methionine => S-Adenosyl-L-homocysteine. Reaction R04858.
3. S-Adenosyl-L-homocysteine => L-Homocysteine. S-Adenosyl-L-homocysteine + H2O <=> Adenosine + L-Homocysteine (R00192, EC 3.13.2.1). Catalysed by adenosylhomocysteinase: ahcY (VX159_15005).
4. L-Serine + L-Homocysteine => L-Cystathionine. Reaction R01290.

[Further reactions]
- 5-Methyltetrahydrofolate <=> Tetrahydrofolate. 5-Methyltetrahydrofolate + L-Homocysteine <=> Tetrahydrofolate + L-Methionine (R00946, EC 2.1.1.13). Catalysed by 5-methyltetrahydrofolate--homocysteine methyltransferase: metH (VX159_00045).
- Tetrahydrofolate <=> 5,10-Methylenetetrahydrofolate. [Protein]-S8-aminomethyldihydrolipoyllysine + Tetrahydrofolate <=> Dihydrolipoylprotein + 5,10-Methylenetetrahydrofolate + Ammonia (R04125, EC 2.1.2.10). Catalysed by glycine cleavage system T protein (aminomethyltransferase): gcvT (VX159_06265).
- 5,10-Methylenetetrahydrofolate => 5-Methyltetrahydrofolate. 5-Methyltetrahydrofolate + NAD+ <=> 5,10-Methylenetetrahydrofolate + NADH + H+ (R07168, EC 1.5.1.54). Catalysed by methylenetetrahydrofolate reductase (NADH): metF (VX159_15015).
- 5,10-Methenyltetrahydrofolate => Folinic acid. Folinic acid <=> 5,10-Methenyltetrahydrofolate + H2O (R02300, EC 2.1.2.10). Catalysed by glycine cleavage system T protein (aminomethyltransferase): gcvT.
- 5,10-Methenyltetrahydrofolate => Tetrahydrofolate. 5'-Phosphoribosylglycinamide + 5,10-Methenyltetrahydrofolate + H2O <=> 5'-Phosphoribosyl-N-formylglycinamide + Tetrahydrofolate (R04326, EC 2.1.2.2). Catalysed by phosphoribosylglycinamide formyltransferase 1: purN (VX159_11945).
- 10-Formyltetrahydrofolate => Tetrahydrofolate. 10-Formyltetrahydrofolate + H2O <=> Formate + Tetrahydrofolate (R00944, EC 3.5.1.10). Catalysed by formyltetrahydrofolate deformylase: purU (VX159_16160).
- 10-Formyltetrahydrofolate <=> Tetrahydrofolate. 10-Formyltetrahydrofolate + 5'-Phosphoribosylglycinamide <=> Tetrahydrofolate + 5'-Phosphoribosyl-N-formylglycinamide (R04325, EC 2.1.2.2). Catalysed by phosphoribosylglycinamide formyltransferase 1: purN.
- 10-Formyltetrahydrofolate <=> Tetrahydrofolate. 10-Formyltetrahydrofolate + 1-(5'-Phosphoribosyl)-5-amino-4-imidazolecarboxamide <=> Tetrahydrofolate + 1-(5'-Phosphoribosyl)-5-formamido-4-imidazolecarboxamide (R04560, EC 2.1.2.3). Catalysed by phosphoribosylaminoimidazolecarboxamide formyltransferase / IMP cyclohydrolase: purH (VX159_02735).

[Other genes on the map]
- gcvP (VX159_06255): glycine cleavage system P protein (glycine dehydrogenase) [K00281; EC 1.4.4.2]
- lpdA (VX159_01140): dihydrolipoyl dehydrogenase [K00382; EC 1.8.1.4]
- lpdA (VX159_10470): dihydrolipoyl dehydrogenase [K00382; EC 1.8.1.4]

This pathway is One carbon pool by folate - Dechloromonas aquae.
KEGG pathway daj00670
Class: Metabolism > Metabolism of cofactors and vitamins

[Modules complete in this genome]
- Glycine cleavage system (M00621)
